Pyruvate oxidation in Duncaniella sp. C9

Genome GCF_004803935.1 (Bacteroidota); 4 of 10 orthologous groups present.

- PorA, Pyruvate:ferredoxin oxidoreductase or related 2-oxoacid:ferredoxin oxidoreductase, alpha subunit (COG0674; EC 1.2.7.1): E7745_RS00670 (WP_124075684.1, 360 aa), E7745_RS02230 (WP_123611070.1, 616 aa), E7745_RS02895 (WP_136408265.1, 1187 aa), E7745_RS11575 (WP_136408857.1, 1146 aa)
  2 oxidized [2Fe-2S]-[ferredoxin] + pyruvate + CoA = 2 reduced [2Fe-2S]-[ferredoxin] + acetyl-CoA + CO2 + H(+)
- PorB, Pyruvate:ferredoxin oxidoreductase or related 2-oxoacid:ferredoxin oxidoreductase, beta subunit (COG1013; EC 1.2.7.1): E7745_RS00675 (WP_123398275.1, 257 aa), E7745_RS02225 (WP_123611069.1, 337 aa), E7745_RS02895 (WP_136408265.1, 1187 aa), E7745_RS11575 (WP_136408857.1, 1146 aa)
  2 oxidized [2Fe-2S]-[ferredoxin] + pyruvate + CoA = 2 reduced [2Fe-2S]-[ferredoxin] + acetyl-CoA + CO2 + H(+)
- PorG, Pyruvate:ferredoxin oxidoreductase or related 2-oxoacid:ferredoxin oxidoreductase, gamma subunit (COG1014; EC 1.2.7.1): E7745_RS00680 (WP_123398276.1, 177 aa), E7745_RS02230 (WP_123611070.1, 616 aa), E7745_RS02895 (WP_136408265.1, 1187 aa), E7745_RS11575 (WP_136408857.1, 1146 aa)
  2 oxidized [2Fe-2S]-[ferredoxin] + pyruvate + CoA = 2 reduced [2Fe-2S]-[ferredoxin] + acetyl-CoA + CO2 + H(+)
- PorD, Pyruvate:ferredoxin oxidoreductase or related 2-oxoacid:ferredoxin oxidoreductase, delta subunit (COG1144; EC 1.2.7.1): E7745_RS11575 (WP_136408857.1, 1146 aa)
  2 oxidized [2Fe-2S]-[ferredoxin] + pyruvate + CoA = 2 reduced [2Fe-2S]-[ferredoxin] + acetyl-CoA + CO2 + H(+)
Not found in this genome: AcoB (COG0022), AceF (COG0508), AcoA (COG1071), PflD (COG1882), AceE (COG2609), PDC1 (COG3961)
